beta-Lactam resistance - Clavibacter sepedonicus
KEGG pathway cms01501
Organism: Clavibacter sepedonicus (Prokaryotes > Bacteria > Actinomycetota > Clavibacter)
Projected from a reference pathway through KEGG orthologs, so not all of it need apply to this organism.
Class: Human Diseases > Drug resistance: antimicrobial

## Interactions and regulation (reference wiring, genes placed by orthology)
- CMS3023 [penP] inhibits beta-Lactam antibiotics.
- beta-Lactam antibiotics inhibits CMS1367 [ftsI].
- beta-Lactam antibiotics activates CMS2182 [blaR1].

## Genes
- CMS2182: bla regulator protein blaR1 [K02172]
- CMS1367: penicillin binding protein [K03587; EC 3.4.16.4]
- CMS3023: putative beta-lactamase [K17836; EC 3.5.2.6]
